Biosynthesis of various plant secondary metabolites - Xylanimonas allomyrinae
KEGG pathway xyl00999
Organism: Xylanimonas allomyrinae (Prokaryotes > Bacteria > Actinomycetota > Xylanimonas)
Projected from a reference pathway through KEGG orthologs, so not all of it need apply to this organism.
Only part of this genome's gene assignments is listed here.
Class: Metabolism > Biosynthesis of other secondary metabolites

## Reactions
* L-Methionine => S-Adenosyl-L-methionine. Orthophosphate + Diphosphate + S-Adenosyl-L-methionine <=> ATP + L-Methionine + H2O (R00177, EC 2.5.1.6). Catalysed by S-adenosylmethionine synthetase: ET495_04860.
* cis-beta-D-Glucosyl-2-hydroxycinnamate => cis-2-Hydroxycinnamate. cis-beta-D-Glucosyl-2-hydroxycinnamate + H2O <=> cis-2-Hydroxycinnamate + D-Glucose (R04998, EC 3.2.1.21). Catalysed by beta-glucosidase: ET495_09490; beta-glucosidase: ET495_08415, ET495_09365.
